Pathway: Systemic lupus erythematosus - Lemur catta (Ring-tailed lemur)
KEGG pathway lcat05322
Organism: Lemur catta (Ring-tailed lemur) (Eukaryotes > Animals > Mammals > Primates)
Genes are placed on KEGG's reference pathway by orthology. The organism may not use every step.
Class: Human Diseases > Immune disease

Systemic lupus erythematosus (SLE) is a prototypic autoimmune disease characterised by the production of IgG autoantibodies that are specific for self-antigens, such as DNA, nuclear proteins and certain cytoplasmic components, in association with a diverse array of clinical manifestations. The primary pathological findings in patients with SLE are those of inflammation, vasculitis, immune complex deposition, and vasculopathy. Immune complexes comprising autoantibody and self-antigen is deposited particulary in the renal glomeruli and mediate a systemic inflammatory response by activating complement or via Fc{gamma}R-mediated neutrophil and macrophage activation. Activation of complement (C5) leads to injury both through formation of the membrane attack complex (C5b-9) or by generation of the anaphylatoxin and cell activator C5a. Neutrophils and macrophages cause tissue injury by the release of oxidants and proteases.

## Interactions and regulation (reference wiring, genes placed by orthology)
123643379 [IGH] group (123643379 [IGH], 123643441 [IGH], 123643449 [IGH], 123643456 [IGH], 123643464 [IGH]) activates the complex of C1S + C1QA/C1QB/C1QC + C1R.
The complex of C1S + C1QA/C1QB/C1QC + C1R activates the complex of 123631768 [C4] + C2.
The complex of 123631768 [C4] + C2 activates C3.
CD80/CD86 activates CD28.
CD40LG activates CD40.
123643379 [IGH] group activates FCGR1A/FCGR3A.

## Genes
CTSG (123650612): cathepsin G [K01319; EC 3.4.21.20]
ELANE (123632351): neutrophil elastase [K01327; EC 3.4.21.37]
C1R (123640083): complement C1r subcomponent isoform X1 [K01330; EC 3.4.21.41]
C1S (123640084): complement C1s subcomponent [K01331; EC 3.4.21.42]
C2 (123631761): complement C2 isoform X1 [K01332; EC 3.4.21.43]
TNF (123631724): tumor necrosis factor [K03156]
CD40 (123622328): tumor necrosis factor receptor superfamily member 5 isoform X1 [K03160]
CD40LG (123628863): CD40 ligand [K03161]
C1QA (123634446): complement C1q subcomponent subunit A [K03986]
C1QB (123634443): complement C1q subcomponent subunit B [K03987]
C1QC (123634445): complement C1q subcomponent subunit C [K03988]
123631768: complement C4-A isoform X1 [K03989]
C3 (123635930): complement C3 [K03990]
C5 (123646263): complement C5 isoform X1 [K03994]
C6 (123648659): complement component 6 [K03995]
C7 (123647958): complement component 7 [K03996]
C8A (123635596): complement component C8 alpha chain [K03997]
C8B (123635595): complement component C8 beta chain [K03998]
C9 (123648483): LOW QUALITY PROTEIN: complement component C9 [K04000]
IFNG (123640661): interferon gamma [K04687]
GRIN2A (123632367): glutamate receptor ionotropic, NMDA 2A isoform X1 [K05209]
GRIN2B (123639979): glutamate receptor ionotropic, NMDA 2B [K05210]
CD80 (123630513): T-lymphocyte activation antigen CD80 isoform X1 [K05412]
CD86 (123630490): T-lymphocyte activation antigen CD86 isoform X1 [K05413]
IL10 (123627137): interleukin-10 isoform X1 [K05443]
ACTN4 (123624368): alpha-actinin-4 isoform X1 [K05699]
ACTN1 (123647516): alpha-actinin-1 isoform X1 [K05699]
FCGR3A (123635228): low affinity immunoglobulin gamma Fc region receptor III-A isoform X1 [K06463]
CD28 (123643862): T-cell-specific surface glycoprotein CD28 isoform X1 [K06470]
FCGR1A (123633892): high affinity immunoglobulin gamma Fc receptor I isoform X1 [K06498]
123631796: mamu class II histocompatibility antigen, DR alpha chain [K06752]
123631797: HLA class II histocompatibility antigen, DRB1 beta chain-like [K06752]
123631798: HLA class II histocompatibility antigen, DQ alpha 2 chain [K06752]
123631799: HLA class II histocompatibility antigen, DQ beta 1 chain-like [K06752]
123631804: HLA class II histocompatibility antigen, DO beta chain isoform X1 [K06752]
123631807: HLA class II histocompatibility antigen, DM beta chain [K06752]
123631808: HLA class II histocompatibility antigen, DM alpha chain isoform X1 [K06752]
123631809: HLA class II histocompatibility antigen, DO alpha chain isoform X1 [K06752]
123631812: HLA class II histocompatibility antigen, DP alpha 1 chain isoform X1 [K06752]
123631813: HLA class II histocompatibility antigen, DP beta 1 chain-like isoform X1 [K06752]
123631814: HLA class II histocompatibility antigen, DP beta 1 chain [K06752]
123643379: LOW QUALITY PROTEIN: uncharacterized protein LOC123643379 [K06856]
123643441: immunoglobulin gamma-1 heavy chain-like [K06856]
123643449: immunoglobulin delta heavy chain-like [K06856]
123643456: immunoglobulin epsilon heavy chain-like [K06856]
123643464: uncharacterized protein LOC123643464 [K06856]
TRIM21 (123642332): E3 ubiquitin-protein ligase TRIM21 [K10651; EC 2.3.2.27]
SNRPB (123622519): small nuclear ribonucleoprotein-associated proteins B and B' isoform X1 [K11086]
SNRPD1 (123621911): small nuclear ribonucleoprotein Sm D1 isoform X1 [K11087]
SNRPD3 (123625708): small nuclear ribonucleoprotein Sm D3 [K11088]
RO60 (123627015): 60 kDa SS-A/Ro ribonucleoprotein [K11089]
SSB (123643270): lupus La protein [K11090]
123627362: histone H2A.Z [K11251]
123628152: histone H2A-Bbd type 2/3 [K11251]
123628802: histone H2A-Bbd type 2/3 [K11251]
123633488: histone H2A.Z-like [K11251]
123633895: histone H2A type 2-A [K11251]
123633901: histone H2A type 2-A [K11251]
123633904: histone H2A type 2-B [K11251]
123633905: histone H2A type 2-C [K11251]
123637794: core histone macro-H2A.1 isoform X1 [K11251]
123638380: histone H2A type 1-C [K11251]
123638381: histone H2A type 1-H-like [K11251]
123638382: histone H2A type 1-B [K11251]
123638383: histone H2A type 1-D [K11251]
123638385: histone H2A type 1 [K11251]
123638386: histone H2A type 1-F [K11251]
123638387: histone H2A type 1-B [K11251]
123638390: histone H2A type 1-D-like [K11251]
123638391: histone H2A type 1-H [K11251]
123638392: histone H2A type 1-J [K11251]
123638924: LOW QUALITY PROTEIN: histone H2A type 1-A [K11251]
123639972: histone H2A.J [K11251]
123641491: histone H2AX [K11251]
123641872: histone H2A-Bbd type 1 [K11251]
123647620: histone H2A.V [K11251]
123649114: histone H2A type 3 [K11251]
123650440: core histone macro-H2A.2 [K11251]
123628275: late histone H2B.L4-like [K11252]
123633894: histone H2B type 2-F-like isoform X1 [K11252]
123633898: histone H2B type 2-E [K11252]
123633899: histone H2B type 2-E [K11252]
123633903: histone H2B type 2-E [K11252]
123638393: histone H2B type 1-M [K11252]
123638394: histone H2B type 1-K [K11252]
123638396: histone H2B type 1-J [K11252]
123638397: histone H2B type 1-C/E/F/G/I [K11252]
123638398: histone H2B type 1-N [K11252]
123638399: histone H2B type 1-C/E/F/G/I [K11252]
123638400: histone H2B type 1-C/E/F/G/I-like [K11252]
123638401: histone H2B type 1-C/E/F/G/I-like [K11252]
123638402: histone H2B type 1-H-like [K11252]
123638403: histone H2B type 2-F [K11252]
123638404: histone H2B type 2-E-like [K11252]
123638793: histone H2B type 1-H-like [K11252]
123638923: histone H2B type 1-A isoform X1 [K11252]
123638926: histone H2B type 1-A-like [K11252]
123646849: histone H2B type 2-E1 [K11252]
123648873: H2B.U histone 2 [K11252]
123649115: histone H2B type 3-B [K11252]
123627531: histone H3.3A [K11253]
123630736: histone H3.3A-like [K11253]
123633900: histone H3 [K11253]
123634771: LOW QUALITY PROTEIN: uncharacterized protein LOC123634771 [K11253]
123638378: histone H3.1 [K11253]
123638379: histone H3.1 [K11253]
123638416: histone H3.1-like [K11253]
123638790: histone H3 [K11253]
123638796: histone H3.1-like [K11253]
123648135: histone H3.3 type 2-like [K11253]
H3-4 (123649475): histone H3.1 [K11253]
123649896: histone H3.3A-like [K11253]
123650080: histone H3.3A-like [K11253]
123650806: histone H3.3A [K11253]
123633896: histone H4 [K11254]
123638407: histone H4 [K11254]
123638408: histone H4 [K11254]
123638409: histone H4 [K11254]
123638410: histone H4 [K11254]
123638411: histone H4 [K11254]
123639973: histone H4 [K11254]
